One subsystem of AGORA2 Lactobacillus kunkeei MP2, a genome-scale metabolic model of Lactobacillus kunkeei MP2, version 2.01: 23 reactions and 18 genes.
Reactions are grouped by the subsystem they have in other AGORA2 strains.

1. Carbamoyl-Phosphate Synthase (Glutamine-Hydrolysing), EC 6.3.5.5
   2 ATP + L-glutamine + H2O + Bicarbonate => 2 ADP + Carbamoyl phosphate + L-glutamate + 2 H+ + phosphate  (cytoplasm)
   Genes: (Lactobacillus_kunkeei_MP2__.RAST.CDS.463 or Lactobacillus_kunkeei_MP2__.RAST.CDS.336 or Lactobacillus_kunkeei_MP2__.RAST.CDS.1311) and (Lactobacillus_kunkeei_MP2__.RAST.CDS.337 or Lactobacillus_kunkeei_MP2__.RAST.CDS.1310 or Lactobacillus_kunkeei_MP2__.RAST.CDS.462)

2. aspartate carbamoyltransferase, EC 2.1.3.2
   L-aspartate + Carbamoyl phosphate => N-Carbamoyl-L-aspartate + H+ + phosphate  (cytoplasm)
   Genes: Lactobacillus_kunkeei_MP2__.RAST.CDS.339

3. Dihydroorotase, EC 3.5.2.3
   (S)-dihydroorotate + H2O <=> N-Carbamoyl-L-aspartate + H+  (cytoplasm)
   Genes: Lactobacillus_kunkeei_MP2__.RAST.CDS.338

4. CTP Synthase (Glutamine), EC 6.3.4.2
   ATP + L-glutamine + H2O + UTP => ADP + CTP + L-glutamate + 2 H+ + phosphate  (cytoplasm)
   Genes: Lactobacillus_kunkeei_MP2__.RAST.CDS.247

5. dihydoorotic acid dehydrogenase (quinone8), EC 1.3.5.2
   (S)-dihydroorotate + Ubiquinone-8 => Orotate + Ubiquinol-8  (cytoplasm)
   Genes: unknown gene and Lactobacillus_kunkeei_MP2__.RAST.CDS.335

6. Orotidine-5-phosphate pyrophosphate phosphoribosyltransferase, EC 2.4.2.10
   Orotate + 5-Phospho-alpha-D-ribose 1-diphosphate => Orotidine 5-phosphate + Diphosphate  (cytoplasm)
   Genes: Lactobacillus_kunkeei_MP2__.RAST.CDS.569

7. Orotidine-5-Phosphate Decarboxylase, EC 4.1.1.23
   H+ + Orotidine 5-phosphate => CO2 + UMP  (cytoplasm)
   Genes: Lactobacillus_kunkeei_MP2__.RAST.CDS.570

8. dihydroorotic acid (menaquinone-8), EC 1.3.5.2
   (S)-dihydroorotate + Menaquinone 8 => Menaquinol 8 + Orotate  (cytoplasm)
   Genes: Lactobacillus_kunkeei_MP2__.RAST.CDS.335 and unknown gene

9. Uridine Kinase (ATP:Uridine), EC 2.7.1.213, 2.7.1.48
   ATP + Uridine => ADP + H+ + UMP  (cytoplasm)
   Genes: Lactobacillus_kunkeei_MP2__.RAST.CDS.1223

10. cytidine kinase (dCTP:Cytidine), EC 2.7.1.48
   Cytidine + dCTP => CMP + dCDP + H+  (cytoplasm)
   Genes: Lactobacillus_kunkeei_MP2__.RAST.CDS.1223

11. cytidine kinase (dUTP:Cytidine), EC 2.7.1.48
   Cytidine + dUTP => CMP + dUDP + H+  (cytoplasm)
   Genes: Lactobacillus_kunkeei_MP2__.RAST.CDS.1223

12. cytidine kinase (dATP:Cytidine), EC 2.7.1.48
   Cytidine + dATP => CMP + dADP + H+  (cytoplasm)
   Genes: Lactobacillus_kunkeei_MP2__.RAST.CDS.1223

13. cytidine kinase (dGTP:Cytidine), EC 2.7.1.48
   Cytidine + dGTP => CMP + dGDP + H+  (cytoplasm)
   Genes: Lactobacillus_kunkeei_MP2__.RAST.CDS.1223

14. cytidine kinase (dTTP:Cytidine), EC 2.7.1.48
   Cytidine + dTTP => CMP + dTDP + H+  (cytoplasm)
   Genes: Lactobacillus_kunkeei_MP2__.RAST.CDS.1223

15. uridine kinase (GTP:Uridine), EC 2.7.1.48
   GTP + Uridine => GDP + H+ + UMP  (cytoplasm)
   Genes: Lactobacillus_kunkeei_MP2__.RAST.CDS.1223

16. uridine kinase (ITP:Uridine), EC 2.7.1.48
   ITP(3-) + Uridine => H+ + IDP(3-) + UMP  (cytoplasm)
   Genes: Lactobacillus_kunkeei_MP2__.RAST.CDS.1223

17. uridine kinase (UTP:Uridine), EC 2.7.1.48
   Uridine + UTP => H+ + UDP + UMP  (cytoplasm)
   Genes: Lactobacillus_kunkeei_MP2__.RAST.CDS.1223

18. uridine kinase (dCTP:Uridine), EC 2.7.1.48
   dCTP + Uridine => dCDP + H+ + UMP  (cytoplasm)
   Genes: Lactobacillus_kunkeei_MP2__.RAST.CDS.1223

19. uridine kinase (dUTP:Uridine), EC 2.7.1.48
   dUTP + Uridine => dUDP + H+ + UMP  (cytoplasm)
   Genes: Lactobacillus_kunkeei_MP2__.RAST.CDS.1223

20. uridine kinase (dATP:Uridine), EC 2.7.1.48
   dATP + Uridine => dADP + H+ + UMP  (cytoplasm)
   Genes: Lactobacillus_kunkeei_MP2__.RAST.CDS.1223

21. uridine kinase (dGTP:Uridine), EC 2.7.1.48
   dGTP + Uridine => dGDP + H+ + UMP  (cytoplasm)
   Genes: Lactobacillus_kunkeei_MP2__.RAST.CDS.1223

22. uridine kinase (dTTP:Uridine), EC 2.7.1.48
   dTTP + Uridine => dTDP + H+ + UMP  (cytoplasm)
   Genes: Lactobacillus_kunkeei_MP2__.RAST.CDS.1223

23. yUMP synthetase, EC 4.2.1.70
   alpha-D-Ribose 5-phosphate + uracil <=> H2O + Pseudouridine 5-phosphate  (cytoplasm)
   Genes: (Lactobacillus_kunkeei_MP2__.RAST.CDS.1140 and Lactobacillus_kunkeei_MP2__.RAST.CDS.985) or (Lactobacillus_kunkeei_MP2__.RAST.CDS.1190 and (Lactobacillus_kunkeei_MP2__.RAST.CDS.1308 or Lactobacillus_kunkeei_MP2__.RAST.CDS.366) and unknown genes

Subsystem: Pyrimidine synthesis